Organism: Cellulomonas rhizosphaerae. Proteins placed by automatic annotation (unreviewed entries).

Sub-pathway: UMP from uracil
Step 1 of 1: uracil phosphoribosyltransferase (EC 2.4.2.9). Genes: upp (D1825_13530, A0A413RJA4)
  UMP + diphosphate = 5-phospho-alpha-D-ribose 1-diphosphate + uracil [RHEA:13017]

Pathway: UMP biosynthesis via salvage pathway (pyrimidine metabolism) in Cellulomonas rhizosphaerae.
